# Lipid metabolism > glycerolipid biosynthesis > phosphatidate > plastidial phosphatidate biosynthesis > dihydroxyacetone phosphate reductase (SFD1)

Organism: Cucumis sativus L.
Source: MapMan bin assignment (PLAZA 5.0)

Genes assigned to this bin (1):
- CsaV3_5G011040

Identifier: 5.2.1.1.1
Parent bin: Lipid metabolism > glycerolipid biosynthesis > phosphatidate > plastidial phosphatidate biosynthesis
